Target: NLRP10
Organism: Homo sapiens
Evidence: text mining, prediction, high-throughput screens or automatic expansion of pathway diagrams; not curated as such by hand
Identifier: Q86W26
Protein name: NACHT, LRR and PYD domains-containing protein 10

Text-mined or predicted regulation:
1. TP53 (Cellular tumor antigen p53) induces transcription of NLRP10 [ExTRI; PMID 22365966]
2. Transcription factors without a cited paper, each regulates transcription of NLRP10: E2F4 [PAZAR, DoRothEA confidence D]